Protoheme biosynthesis in Stenotrophomonas pictorum JCM 9942

Class: Porphyrin-containing compound metabolism. Proteins placed by automatic annotation (unreviewed entries).

Sub-pathway: protoheme from protoporphyrin-IX
Step 1 of 1: protoporphyrin ferrochelatase (EC 4.98.1.1); coproporphyrin ferrochelatase (EC 4.99.1.9). Genes: hemH (ARC78_04995, A0A0R0AH86)
  heme b + 2 H(+) = protoporphyrin IX + Fe(2+) [RHEA:22584]
  Fe-coproporphyrin III + 2 H(+) = coproporphyrin III + Fe(2+) [RHEA:49572]

Not placed at a step:
Other members. Genes: ARC78_08010 (A0A0R0APF8)
